Nitrate assimilation

Organism: Humulus lupulus var. lupulus
Source: Plant Reactome R-HLP-1119291; GO: nitrate assimilation (GO:0042128)

Inferred computationally, by protein orthology, from the curated rice pathway; names of forms and residue numbers follow that pathway's proteins.

Part of: Inorganic nutrients metabolism

Steps (the source gives no order):

Step 1. Formation of L-Gln from L-Glu in cytosol
NH3 + ATP + L-Glu => ADP + L-Gln + Pi
Takes place in: cytosol
Catalysed by: Homologues of glutamate-ammonia ligase, glutamine synthetase activity (EC 6.3.1.2)
Where:
  L-Glu = L-glutamate(1-)
  L-Gln = L-glutamine zwitterion
  Homologues of glutamate-ammonia ligase = any of HUMLU_pri_005561F.g1.t1, HUMLU_pri_000143F.g46.t1
Leads on, in another pathway, to: L-glutamine+2-oxaloglutarate+ 2 reduced ferredoxins->2 L-glutamate+2 oxidized ferredoxins (in Glutamate biosynthesis V); glutamate synthesis (NADH dependent) plastidic (in Glutamate biosynthesis IV)

Step 2. nitrate reductase (NADH)
H+ + NADH + NO3- => H2O + NAD+ + Nitrite
Takes place in: cytosol
Catalysed by: Homologues of nitrate reductase (LOC_OS02G53130), nitrate reductase (NADH) activity (EC 1.7.1.1)
Where:
  NO3- = nitrate
  Homologues of nitrate reductase (LOC_OS02G53130) = any of HUMLU_pri_006774F.g8.t1, HUMLU_pri_006075F.g5.t1, HUMLU_pri_000821F.g13.t1, HUMLU_pri_008643F.g2.t1

Participating genes (6): HUMLU_pri_000143F.g46.t1, HUMLU_pri_000821F.g13.t1, HUMLU_pri_005561F.g1.t1, HUMLU_pri_006075F.g5.t1, HUMLU_pri_006774F.g8.t1, HUMLU_pri_008643F.g2.t1